Riboflavin biosynthesis in Providencia stuartii

Class: Cofactor biosynthesis. Proteins placed by automatic annotation (unreviewed entries).

Sub-pathway: 2-hydroxy-3-oxobutyl phosphate from D-ribulose 5-phosphate
Step 1 of 1: 3,4-dihydroxy-2-butanone-4-phosphate synthase (EC 4.1.99.12). Genes: ribB (A3Q29_05650, A0A1S1HN21)
  D-ribulose 5-phosphate = (2S)-2-hydroxy-3-oxobutyl phosphate + formate + H(+) [RHEA:18457]

Sub-pathway: 5-amino-6-(D-ribitylamino)uracil from GTP
Step 1 of 4: GTP cyclohydrolase II (EC 3.5.4.25). Genes: ribA (A3Q29_04480, A0A1S1HPC0)
  GTP + 4 H2O = 2,5-diamino-6-hydroxy-4-(5-phosphoribosylamino)-pyrimidine + formate + 2 phosphate + 3 H(+) [RHEA:23704]

Sub-pathway: riboflavin from 2-hydroxy-3-oxobutyl phosphate and 5-amino-6-(D-ribitylamino)uracil
Step 1 of 2: 6,7-dimethyl-8-ribityllumazine synthase (EC 2.5.1.78). Genes: ribH (A3Q29_03220, A0A1S1HTK9)
  (2S)-2-hydroxy-3-oxobutyl phosphate + 5-amino-6-(D-ribitylamino)uracil = 6,7-dimethyl-8-(1-D-ribityl)lumazine + phosphate + 2 H2O + H(+) [RHEA:26152]
Step 2 of 2: riboflavin synthase (EC 2.5.1.9). Genes: A3Q29_09970 (A0A1S1HKJ2)
  2 6,7-dimethyl-8-(1-D-ribityl)lumazine + H(+) = 5-amino-6-(D-ribitylamino)uracil + riboflavin [RHEA:20772]
